One subsystem of EMBL GEMs Glycomyces harbinensis CGMCC 4 3516, a genome-scale metabolic model of Glycomyces harbinensis CGMCC 4 3516: 8 reactions and 7 genes.
The model file names no subsystems; reactions are grouped by the subsystem or pathway that their identifiers have in BiGG, VMH, KEGG or MetaCyc, so a group may be only a fragment of its pathway.

- Allantoin + H2O → Allantoate + H+ in the cytosol. Allantoinase (EC 3.5.2.5), encoded by WP_091039847.1.
- CO2 + H2O ⇌ Carbonic acid in the cytosol. Carboxylic acid dissociation, encoded by WP_091029854.1.
- Nicotinamide adenine dinucleotide - reduced + 2 Nitric oxide + 2 O2 → H+ + Nicotinamide adenine dinucleotide + 2 Nitrate in the cytosol. Nitric oxide dioxygenase (EC 1.14.12.17), encoded by WP_091032454.1.
- 2 H+ + Nitrate + 2 Reduced ferredoxin → H2O + Nitrite + 2 Oxidized ferredoxin in the cytosol. Ferredoxin-nitrate reductase (EC 1.7.7.2), encoded by WP_091027262.1.
- 4 H+ + 3 Nicotinamide adenine dinucleotide - reduced + Nitrite → H2O + 3 Nicotinamide adenine dinucleotide + Ammonium hydroxide in the cytosol. Nitrite reductase (NADH), encoded by WP_091040368.1 and WP_091040556.1 and WP_091040557.1.
- 4 H+ + 3 Nicotinamide adenine dinucleotide phosphate - reduced + Nitrite → H2O + 3 Nicotinamide adenine dinucleotide phosphate + Ammonium hydroxide in the cytosol. Nitrite reductase (NADPH) (EC 1.7.1.4), encoded by WP_091040368.1 and WP_091040556.1 and WP_091040557.1.
- Nicotinamide adenine dinucleotide phosphate - reduced + 2 Nitric oxide + 2 O2 → H+ + Nicotinamide adenine dinucleotide phosphate + 2 Nitrate in the cytosol. Nitric oxide dioxygenase (EC 1.14.12.17), encoded by WP_091032454.1.
- 2 H+ + H2O + (-)-Ureidoglycolate → CO2 + Glyoxylate + 2 Ammonium in the cytosol. Ureidoglycolate hydrolase (EC 3.5.3.19), no gene assigned.

Subsystem: Nitrogen metabolism